# Cobalamin transport and metabolism - Nyctereutes procyonoides (raccoon dog)
KEGG pathway npo04980
Organism: Nyctereutes procyonoides (raccoon dog) (Eukaryotes > Animals > Mammals > Carnivora)
The steps and any description are KEGG's general ones. This genome's genes are matched to them by orthology.
Class: Organismal Systems > Digestive system

Interactions and regulation (reference wiring, genes placed by orthology):
* Key: -> activation, -| inhibition, => induced expression, =| repressed expression, --- binding, -+- dissociation, ..> indirect effect, -/- lost interaction, ... state change.
* TCN1 --- Cyanocobalamin/Methylcobalamin/Cobamide coenzyme
* ZNF143/ZNF76 --- HCFC1
* ZNF143/ZNF76 is linked to THAP11 (relation type not given)
* HCFC1 => MMACHC
* MMAB -> Cob(II)alamin (binding/association)
* Cobamide coenzyme -> MMUT
* Cobamide coenzyme --- MMAA
* MMAA --- MMUT
* CBLIF --- Cyanocobalamin/Methylcobalamin/Cobamide coenzyme
* TCN2 --- Cyanocobalamin/Methylcobalamin/Cobamide coenzyme
* TCN2 --- CD320
* CD320 --- TCN2
* TCN2 -+- Cyanocobalamin/Methylcobalamin/Cobamide coenzyme
* Hydroxocobalamin/Cyanocobalamin/Methylcobalamin -> MMACHC (binding/association)
* Cob(II)alamin --- 129495489 [MMADHC]/129514531 [MMADHC]
* Cob(II)alamin -> 129495489 [MMADHC]/129514531 [MMADHC] (binding/association)
* 129495489 [MMADHC]/129514531 [MMADHC] ... Cob(II)alamin
* [Methionine synthase]-cob(II)alamin -> MTRR (binding/association)

Genes:
* MTR (129499149): methionine synthase isoform X1 [K00548; EC 2.1.1.13]
* MTRR (129498612): methionine synthase reductase [K00597; EC 1.16.1.8]
* MMAB (129508357): cob(I)alamin adenosyltransferase [K00798; EC 2.5.1.17]
* MMUT (129513067): methylmalonyl-CoA mutase [K01847; EC 5.4.99.2]
* ABCD4 (129496289): ATP-binding cassette, subfamily D (ALD), member 4 [K05678; EC 7.6.2.8]
* CD320 (129521348): CD320 antigen [K06734]
* MMAA (129516930): GTPase [K07588; EC 3.6.5.-]
* 129511898: peroxiredoxin-1-like [K13279; EC 1.11.1.24]
* CBLIF (129504763): gastric intrinsic factor [K14615]
* LMBRD1 (129512590): LMBR1 domain-containing protein 1 [K14617]
* MMACHC (129520795): cyanocobalamin reductase (cyanide-eliminating) / alkylcobalamin dealkylase [K14618; EC 1.16.1.6, 2.5.1.151]
* TCN2 (129507997): transcobalamin-2 [K14619]
* HCFC1 (129517799): host cell factor 1 isoform X1 [K14966]
* ZNF143 (129505090): zinc finger protein 143/76 [K20828]
* ZNF76 (129512908): zinc finger protein 143/76 [K20828]
* THAP11 (129497284): THAP domain-containing protein 11 [K23211]
* TCN1 (129505074): transcobalamin-1 [K25741]
* 129495489: methylmalonic aciduria and homocystinuria type D homolog, mitochondrial [K26006]
* 129514531: methylmalonic aciduria and homocystinuria type D homolog, mitochondrial [K26006]
